Protein homeostasis > protein quality control > ER Quality Control (ERQC) machinery > BiP chaperone system > ERdj3B-BiP-SDF2 chaperone complex > chaperone component BiP
Chenopodium quinoa, MapMan bin assignment (PLAZA 5.0)

Identifier: 19.1.1.2.1.1
Parent bin: Protein homeostasis > protein quality control > ER Quality Control (ERQC) machinery > BiP chaperone system > ERdj3B-BiP-SDF2 chaperone complex

Genes assigned to this bin (3):
- LOC110703341 (heat shock 70 kDa protein 14-like)
- LOC110731348 (heat shock 70 kDa protein 16-like)
- AUR62012697
